Cyanoamino acid metabolism - Legionella waltersii
KEGG pathway lwa00460
Organism: Legionella waltersii (Prokaryotes > Bacteria > other Gammaproteobacteria > Legionella)
Derived from the reference map by orthology, which does not show that the pathway is active here.
Class: Metabolism > Metabolism of other amino acids

[Reactions]
* L-Asparagine => L-Aspartate. L-Asparagine + H2O <=> L-Aspartate + Ammonia (R00485, EC 3.5.1.1). Catalysed by L-asparaginase: ansB (SAMEA4504053_3403).
* 3-Cyano-L-alanine => gamma-Glutamyl-beta-cyanoalanine. 3-Cyano-L-alanine + L-Glutamate <=> gamma-Glutamyl-beta-cyanoalanine + H2O (R03970, EC 2.3.2.2). Catalysed by gamma-glutamyltranspeptidase / glutathione hydrolase: ggt (SAMEA4504053_0876).
* 3-Aminopropiononitrile => gamma-Glutamyl-beta-aminopropiononitrile. 3-Aminopropiononitrile + L-Glutamate <=> gamma-Glutamyl-beta-aminopropiononitrile + H2O (R03971, EC 2.3.2.2). Catalysed by gamma-glutamyltranspeptidase / glutathione hydrolase: ggt.
* Glycine <=> L-Serine. 5,10-Methylenetetrahydrofolate + Glycine + H2O <=> Tetrahydrofolate + L-Serine (R00945, EC 2.1.2.1). Catalysed by glycine hydroxymethyltransferase: glyA (SAMEA4504053_1040).
